# Aminoacyl-tRNA biosynthesis - Paenarthrobacter aurescens
KEGG pathway aau00970
Organism: Paenarthrobacter aurescens (Prokaryotes > Bacteria > Actinomycetota > Paenarthrobacter)
Projected from a reference pathway through KEGG orthologs, so not all of it need apply to this organism.
Class: Genetic Information Processing > Translation

Reactions
* L-Tyrosine => L-Tyrosyl-tRNA(Tyr). ATP + L-Tyrosine + tRNA(Tyr) <=> AMP + Diphosphate + L-Tyrosyl-tRNA(Tyr) (R02918, EC 6.1.1.1). Catalysed by tyrosyl-tRNA synthetase: tyrS (AAur_1643).
* L-Alanine => L-Alanyl-tRNA. ATP + L-Alanine + tRNA(Ala) <=> AMP + Diphosphate + L-Alanyl-tRNA (R03038, EC 6.1.1.7). Catalysed by alanyl-tRNA synthetase: alaS (AAur_2281).
* L-Arginine => L-Arginyl-tRNA(Arg). ATP + L-Arginine + tRNA(Arg) <=> AMP + Diphosphate + L-Arginyl-tRNA(Arg) (R03646, EC 6.1.1.19). Catalysed by arginyl-tRNA synthetase: argS (AAur_2614).
* L-Asparaginyl-tRNA(Asn) => L-Aspartyl-tRNA(Asn). L-Asparaginyl-tRNA(Asn) + L-Glutamate + Orthophosphate + ADP <=> L-Aspartyl-tRNA(Asn) + L-Glutamine + ATP + H2O (R04212, EC 6.3.5.6). Catalysed by aspartyl-tRNA(Asn)/glutamyl-tRNA(Gln) amidotransferase subunit A: AAur_pTC10255, gatA (AAur_1449); aspartyl-tRNA(Asn)/glutamyl-tRNA(Gln) amidotransferase subunit B: gatB (AAur_1450); aspartyl-tRNA(Asn)/glutamyl-tRNA(Gln) amidotransferase subunit C: gatC (AAur_1448).
* L-Cysteine => L-Cysteinyl-tRNA(Cys). ATP + L-Cysteine + tRNA(Cys) <=> AMP + Diphosphate + L-Cysteinyl-tRNA(Cys) (R03650, EC 6.1.1.16). Catalysed by cysteinyl-tRNA synthetase: cysS (AAur_0901).
* Glutaminyl-tRNA => L-Glutamyl-tRNA(Gln). Glutaminyl-tRNA + L-Glutamate + Orthophosphate + ADP <=> L-Glutamyl-tRNA(Gln) + L-Glutamine + ATP + H2O (R03905, EC 6.3.5.7). Catalysed by aspartyl-tRNA(Asn)/glutamyl-tRNA(Gln) amidotransferase subunit A: AAur_pTC10255, gatA; aspartyl-tRNA(Asn)/glutamyl-tRNA(Gln) amidotransferase subunit B: gatB; aspartyl-tRNA(Asn)/glutamyl-tRNA(Gln) amidotransferase subunit C: gatC.
* Glycine => Glycyl-tRNA(Gly). ATP + Glycine + tRNA(Gly) <=> AMP + Diphosphate + Glycyl-tRNA(Gly) (R03654, EC 6.1.1.14). Catalysed by glycyl-tRNA synthetase: glyS (AAur_1482).
* L-Histidine => L-Histidyl-tRNA(His). ATP + L-Histidine + tRNA(His) <=> AMP + Diphosphate + L-Histidyl-tRNA(His) (R03655, EC 6.1.1.21). Catalysed by histidyl-tRNA synthetase: AAur_2289.
* L-Isoleucine => L-Isoleucyl-tRNA(Ile). ATP + L-Isoleucine + tRNA(Ile) <=> AMP + Diphosphate + L-Isoleucyl-tRNA(Ile) (R03656, EC 6.1.1.5). Catalysed by isoleucyl-tRNA synthetase: ileS (AAur_2374).
* L-Leucine => L-Leucyl-tRNA. ATP + L-Leucine + tRNA(Leu) <=> AMP + Diphosphate + L-Leucyl-tRNA (R03657, EC 6.1.1.4). Catalysed by leucyl-tRNA synthetase: leuS (AAur_2246).
* L-Lysine => L-Lysyl-tRNA. ATP + L-Lysine + tRNA(Lys) <=> AMP + Diphosphate + L-Lysyl-tRNA (R03658, EC 6.1.1.6). Catalysed by lysyl-tRNA synthetase, class II: lysS (AAur_0164).
* L-Methionine => L-Methionyl-tRNA. ATP + L-Methionine + tRNA(Met) <=> AMP + Diphosphate + L-Methionyl-tRNA (R03659, EC 6.1.1.10). Catalysed by methionyl-tRNA synthetase: metG (AAur_2503).
* L-Methionyl-tRNA + 10-Formyltetrahydrofolate <=> Tetrahydrofolate + N-Formylmethionyl-tRNA (R03940, EC 2.1.2.9). Catalysed by methionyl-tRNA formyltransferase: fmt (AAur_1822).
* L-Phenylalanine => L-Phenylalanyl-tRNA(Phe). ATP + L-Phenylalanine + tRNA(Phe) <=> AMP + Diphosphate + L-Phenylalanyl-tRNA(Phe) (R03660, EC 6.1.1.20). Catalysed by phenylalanyl-tRNA synthetase alpha chain: pheS (AAur_1623), AAur_0311; phenylalanyl-tRNA synthetase beta chain: pheT (AAur_1624).
* L-Proline => L-Prolyl-tRNA(Pro). ATP + L-Proline + tRNA(Pro) <=> AMP + Diphosphate + L-Prolyl-tRNA(Pro) (R03661, EC 6.1.1.15). Catalysed by prolyl-tRNA synthetase: proS (AAur_1553).
* L-Serine => L-Seryl-tRNA(Ser). ATP + L-Serine + tRNA(Ser) <=> AMP + Diphosphate + L-Seryl-tRNA(Ser) (R03662, EC 6.1.1.11). Catalysed by seryl-tRNA synthetase: serS (AAur_0103).
* L-Threonine => L-Threonyl-tRNA(Thr). ATP + L-Threonine + tRNA(Thr) <=> AMP + Diphosphate + L-Threonyl-tRNA(Thr) (R03663, EC 6.1.1.3). Catalysed by threonyl-tRNA synthetase: thrS (AAur_2309).
* L-Tryptophan => L-Tryptophanyl-tRNA(Trp). ATP + L-Tryptophan + tRNA(Trp) <=> AMP + Diphosphate + L-Tryptophanyl-tRNA(Trp) (R03664, EC 6.1.1.2). Catalysed by tryptophanyl-tRNA synthetase: trpS (AAur_1237).
* L-Valine => L-Valyl-tRNA(Val). ATP + L-Valine + tRNA(Val) <=> AMP + Diphosphate + L-Valyl-tRNA(Val) (R03665, EC 6.1.1.9). Catalysed by valyl-tRNA synthetase: AAur_2377.
* L-Aspartate => L-Aspartyl-tRNA(Asp). tRNA(Asp) + L-Aspartate + ATP <=> L-Aspartyl-tRNA(Asp) + Diphosphate + AMP (R05577, EC 6.1.1.12). Catalysed by aspartyl-tRNA synthetase: aspS (AAur_2288).
* L-Glutamate => L-Glutamyl-tRNA(Glu). tRNA(Glu) + L-Glutamate + ATP <=> L-Glutamyl-tRNA(Glu) + Diphosphate + AMP (R05578, EC 6.1.1.17). Catalysed by glutamyl-tRNA synthetase: gltX (AAur_2494), AAur_3812.
* L-Serine => L-Seryl-tRNA(Sec). ATP + L-Serine + tRNA(Sec) <=> AMP + Diphosphate + L-Seryl-tRNA(Sec) (R08218, EC 6.1.1.11). Catalysed by seryl-tRNA synthetase: serS.

Other genes on the map
* AAur_0011: tRNA-Ala [K14218]
* AAur_2848: tRNA-Ala [K14218]
* AAur_2356: tRNA-Ala [K14218]
* AAur_2358: tRNA-Ala [K14218]
* AAur_2398: tRNA-Arg [K14219]
* AAur_0831: tRNA-Arg [K14219]
* AAur_1037: tRNA-Arg [K14219]
* AAur_2618: tRNA-Arg [K14219]
* AAur_1489: tRNA-Asn [K14220]
* AAur_1490: tRNA-Asn [K14220]
* AAur_0417: tRNA-Asp [K14221]
* AAur_1816: tRNA-Cys [K14222]
* AAur_0403: tRNA-Cys [K14222]
* AAur_2492: tRNA-Gln [K14223]
* AAur_1342: tRNA-Gln [K14223]
* AAur_0416: tRNA-Glu [K14224]
* AAur_2491: tRNA-Glu [K14224]
* AAur_2385: tRNA-Gly [K14225]
* AAur_3690: tRNA-Gly [K14225]
* AAur_1812: tRNA-Gly [K14225]
* AAur_1817: tRNA-Gly [K14225]
* AAur_1814: tRNA-Gly [K14225]
* AAur_2406: tRNA-His [K14226]
* AAur_0009: tRNA-Ile [K14227]
* AAur_0035: tRNA-Leu [K14228]
* AAur_2143: tRNA-Leu [K14228]
* AAur_4167: tRNA-Leu [K14228]
* AAur_2518: tRNA-Leu [K14228]
* AAur_1270: tRNA-Leu [K14228]
* AAur_1846: tRNA-Leu [K14228]
* AAur_2514: tRNA-Lys [K14229]
* AAur_2515: tRNA-Lys [K14229]
* AAur_0203: tRNA-Lys [K14229]
* AAur_3018: tRNA-Met [K14230]
* AAur_1500: tRNA-Met [K14230]
* AAur_2730: tRNA-Met [K14230]
* AAur_2731: tRNA-Met [K14230]
* AAur_0418: tRNA-Phe [K14231]
* AAur_3380: tRNA-Pro [K14232]
* AAur_1677: tRNA-Pro [K14232]
* AAur_2384: tRNA-Pro [K14232]
* AAur_0839: tRNA-Ser [K14233]
* AAur_0668: tRNA-Ser [K14233]
* AAur_0788: tRNA-Ser [K14233]
* AAur_0845: tRNA-Ser [K14233]
* AAur_3019: tRNA-Thr [K14234]
* AAur_0884: tRNA-Thr [K14234]
* AAur_0933: tRNA-Thr [K14234]
* AAur_2968: tRNA-Trp [K14235]
* AAur_3052: tRNA-Tyr [K14236]
* AAur_2429: tRNA-Val [K14237]
* AAur_1813: tRNA-Val [K14237]
* AAur_1815: tRNA-Val [K14237]
* AAur_1818: tRNA-Val [K14237]

Compounds on the reference map, across all species
L-Glutamate; Glycine; L-Alanine; L-Lysine; L-Aspartate; L-Arginine; L-Glutamine; L-Serine; L-Methionine; L-Tryptophan; L-Phenylalanine; L-Tyrosine; L-Cysteine; Tetrahydrofolate; L-Leucine; L-Histidine; L-Proline; L-Asparagine; L-Valine; L-Threonine; 10-Formyltetrahydrofolate; L-Isoleucine; L-Alanyl-tRNA; O-Phospho-L-serine; L-Lysyl-tRNA; L-Leucyl-tRNA; L-Arginyl-tRNA(Arg); Glutaminyl-tRNA; Glycyl-tRNA(Gly); L-Methionyl-tRNA; L-Seryl-tRNA(Ser); L-Valyl-tRNA(Val); L-Prolyl-tRNA(Pro); L-Tyrosyl-tRNA(Tyr); L-Aspartyl-tRNA(Asp); L-Glutamyl-tRNA(Glu); L-Histidyl-tRNA(His); L-Threonyl-tRNA(Thr); L-Cysteinyl-tRNA(Cys); L-Isoleucyl-tRNA(Ile); N-Formylmethionyl-tRNA; L-Asparaginyl-tRNA(Asn); L-Phenylalanyl-tRNA(Phe); L-Tryptophanyl-tRNA(Trp); L-Glutamyl-tRNA(Gln); L-Aspartyl-tRNA(Asn); L-Seryl-tRNA(Sec); L-Selenocysteinyl-tRNA(Sec); L-Pyrrolysine; O-Phosphoseryl-tRNA(Sec); O-Phosphoseryl-tRNA(Cys); L-Pyrrolysyl-tRNA(Pyl)

Related pathways
* Alanine, aspartate and glutamate metabolism; Glycine, serine and threonine metabolism; Cysteine and methionine metabolism; Valine, leucine and isoleucine biosynthesis; Lysine biosynthesis; Arginine and proline metabolism; Histidine metabolism; Tryptophan metabolism; Phenylalanine, tyrosine and tryptophan biosynthesis
